Organism: Sus scrofa

Receptors in cell-cell communication lists:
1. PLXNA1: listed by ConnectomeDB2025; inferred from the human pair; PMID 25485759, 39386533
2. ROBO1: listed by ConnectomeDB2025; inferred from the human pair; PMID 19741192, 29504949
3. ROBO2: listed by ConnectomeDB2025; inferred from the human pair; PMID 29504949
4. ROBO3: listed by ConnectomeDB2025; inferred from the human pair; PMID 29504949
5. ROBO4: listed by ConnectomeDB2025; inferred from the human pair; PMID 19741192

Ligand: SLIT3